# Cytoskeleton organisation > actin and tubulin folding > CCT chaperonin folding complex > subunit delta (CCT4)

Organism: Chlamydomonas reinhardtii
Source: MapMan bin assignment (PLAZA 5.0)

Genes assigned to this bin (1):
- CHLRE_05g234639v5 (uncharacterized protein)

Identifier: 20.3.1.4
Parent bin: Cytoskeleton organisation > actin and tubulin folding > CCT chaperonin folding complex
